A KEGG organism pathway
Organism: Anguilla rostrata (American eel) (Eukaryotes > Animals > Fishes > other Teleostei)
Projected from a reference pathway through KEGG orthologs, so not all of it need apply to this organism.

Genes
  psma1 (135241949): 20S proteasome subunit alpha 6 [K02725; EC 3.4.25.1]
  psma2a (135256474): 20S proteasome subunit alpha 2 [K02726; EC 3.4.25.1]
  135261507: 20S proteasome subunit alpha 2 [K02726; EC 3.4.25.1]
  psma3 (135255351): 20S proteasome subunit alpha 7 [K02727; EC 3.4.25.1]
  psma4 (135241678): 20S proteasome subunit alpha 3 [K02728; EC 3.4.25.1]
  psma5 (135237941): 20S proteasome subunit alpha 5 [K02729; EC 3.4.25.1]
  135256988: proteasome subunit alpha type-6 [K02730; EC 3.4.25.1]
  psmb2 (135261196): 20S proteasome subunit beta 4 [K02734; EC 3.4.25.1]
  psmb3 (135249166): 20S proteasome subunit beta 3 [K02735; EC 3.4.25.1]
  psmb4 (135261836): 20S proteasome subunit beta 7 [K02736; EC 3.4.25.1]
  psmb5 (135260567): 20S proteasome subunit beta 5 [K02737; EC 3.4.25.1]
  psmb6 (135251504): 20S proteasome subunit beta 1 [K02738; EC 3.4.25.1]
  psmb12 (135262088): 20S proteasome subunit beta 1 [K02738; EC 3.4.25.1]
  135264196: 20S proteasome subunit beta 1 [K02738; EC 3.4.25.1]
  psmb7 (135238919): 20S proteasome subunit beta 2 [K02739; EC 3.4.25.1]
  psmb13a (135262086): 20S proteasome subunit beta 2 [K02739; EC 3.4.25.1]
  psmb10 (135262114): 20S proteasome subunit beta 2 [K02739; EC 3.4.25.1]
  psmb8a (135262097): 20S proteasome subunit beta 8 [K02740; EC 3.4.25.1]
  psmb9a (135262087): 20S proteasome subunit beta 9 [K02741; EC 3.4.25.1]
  psmd2 (135235827): 26S proteasome regulatory subunit N1 [K03028]
  psmd4a (135261868): 26S proteasome regulatory subunit N10 [K03029]
  135264743: 26S proteasome regulatory subunit N10 [K03029]
  psmd14 (135250756): 26S proteasome regulatory subunit N11 [K03030]
  psmd8 (135235548): 26S proteasome regulatory subunit N12 [K03031]
  135263976: 26S proteasome regulatory subunit N12 [K03031]
  psmd1 (135252198): 26S proteasome regulatory subunit N2 [K03032]
  psmd12 (135249040): 26S proteasome regulatory subunit N5 [K03035]
  135243383: 26S proteasome non-ATPase regulatory subunit 11A [K03036]
  135247652: 26S proteasome non-ATPase regulatory subunit 11-like [K03036]
  psmd6 (135238490): 26S proteasome regulatory subunit N7 [K03037]
  135255670: 26S proteasome non-ATPase regulatory subunit 7 [K03038]
  psmd13 (135242174): 26S proteasome regulatory subunit N9 [K03039]
  psmc2 (135259271): 26S proteasome regulatory subunit T1 [K03061]
  135248453: 26S proteasome regulatory subunit 4-like [K03062]
  psmc4 (135237590): 26S proteasome regulatory subunit T3 [K03063]
  psmc6 (135247611): 26S proteasome regulatory subunit T4 [K03064]
  psmc3 (135255004): 26S proteasome regulatory subunit T5 [K03065]
  psmc5 (135247952): 26S proteasome regulatory subunit T6 [K03066]
  135246135: interferon gamma [K04687]
  adrm1 (135233994): 26S proteasome regulatory subunit N13 [K06691]
  psmd9 (135264604): 26S proteasome regulatory subunit N4 [K06693]
  psme1 (135252769): proteasome activator subunit 1 (PA28 alpha) [K06696]
  psme3 (135247852): proteasome activator subunit 3 (PA28 gamma) [K06698]
  psme4a (135245048): proteasome activator subunit 4 [K06699]
  psme4b (135247559): proteasome activator subunit 4 [K06699]
  psmf1 (135238305): proteasome inhibitor subunit 1 (PI31) [K06700]
  sem1 (135261705): 26 proteasome complex subunit DSS1 [K10881]
  135254254: 20S proteasome subunit beta 11 [K11598; EC 3.4.25.1]
  psmb11a (135260294): 20S proteasome subunit beta 11 [K11598; EC 3.4.25.1]
  pomp (135253420): proteasome maturation protein [K11599]

The pathway described above: Proteasome - Anguilla rostrata (American eel)
KEGG pathway arot03050
Class: Genetic Information Processing > Folding, sorting and degradation

The proteasome is a protein-destroying apparatus involved in many essential cellular functions, such as regulation of cell cycle, cell differentiation, signal transduction pathways, antigen processing for appropriate immune responses, stress signaling, inflammatory responses, and apoptosis. It is capable of degrading a variety of cellular proteins in a rapid and timely fashion and most substrate proteins are modified by ubiquitin before their degradation by the proteasome. The proteasome is a large protein complex consisting of a proteolytic core called the 20S particle and ancillary factors that regulate its activity in various ways. The most common form is the 26S proteasome containing one 20S core particle and two 19S regulatory particles that enable the proteasome to degrade ubiquitinated proteins by an ATP-dependent mechanism. Another form is the immunoproteasome containing two 11S regulatory particles, PA28 alpha and PA28 beta, which are induced by interferon gamma under the conditions of intensified immune response. Other regulatory particles include PA28 gamma and PA200. Although PA28 gamma also belongs to a family of activators of the 20S proteasome, it is localized within the nucleus and forms a homoheptamer. PA28 gamma has been implicated in the regulation of cell cycle progression and apoptosis. PA200 has been identified as a large nuclear protein that stimulates proteasomal hydrolysis of peptides.
